Folate biosynthesis in Halomonas shengliensis CGMCC 1 6444
Subsystem of EMBL GEMs Halomonas shengliensis CGMCC 1 6444, a genome-scale metabolic model of Halomonas shengliensis CGMCC 1 6444. It holds 3 reactions and 2 genes.
The model file names no subsystems; reactions are grouped by the subsystem or pathway that their identifiers have in BiGG, VMH, KEGG or MetaCyc, so a group may be only a fragment of its pathway.

1. Dihydroneopterin aldolase
   Dihydroneopterin => Glycolaldehyde + 2 Amino 4 hydroxy 6 hydroxymethyl 7 8 dihydropteridine  (cytosol)

2. Dihydropteroate synthase
   4-Aminobenzoate + 2 Amino 4 hydroxy 6 hydroxymethyl 7 8 dihydropteridine => Dihydropteroate + H2O  (cytosol)
   Genes: WP_089679347.1

3. PABB, EC 2.6.1.85
   Chorismate + Ammonium => 4-amino-4-deoxychorismate + H2O  (cytosol)
   Genes: WP_089678229.1